Pathway: alpha-Linolenic acid metabolism - Spongiibacter nanhainus
KEGG pathway snan00592
Organism: Spongiibacter nanhainus (Prokaryotes > Bacteria > other Gammaproteobacteria > Spongiibacter)
Derived from the reference map by orthology, which does not show that the pathway is active here.
Only part of this genome's gene assignments is listed here.
Class: Metabolism > Lipid metabolism

Reactions
  3-Oxo-OPC8-CoA => OPC6-CoA. OPC6-CoA + Acetyl-CoA <=> CoA + 3-Oxo-OPC8-CoA (R07891, EC 2.3.1.16). Catalysed by acetyl-CoA acyltransferase: fadA (I6N98_08665), I6N98_13815.
  3-Oxo-OPC6-CoA => OPC4-CoA. OPC4-CoA + Acetyl-CoA <=> CoA + 3-Oxo-OPC6-CoA (R07895, EC 2.3.1.16). Catalysed by acetyl-CoA acyltransferase: fadA, I6N98_13815.
  3-Oxo-OPC4-CoA => (+)-7-Isojasmonic acid CoA. (+)-7-Isojasmonic acid CoA + Acetyl-CoA <=> CoA + 3-Oxo-OPC4-CoA (R07899, EC 2.3.1.16). Catalysed by acetyl-CoA acyltransferase: fadA, I6N98_13815.
